Citrate cycle (TCA cycle) in Tsukamurella conjunctivitidis
Subsystem of 2592068.3 (emmamglass/ProbioticsAndWomensHealth), a genome-scale metabolic model of Tsukamurella conjunctivitidis. It holds 13 reactions and 25 genes.
The model file names no subsystems; reactions are grouped by the subsystem or pathway that their identifiers have in BiGG, VMH, KEGG or MetaCyc, so a group may be only a fragment of its pathway.
Identifiers like tsm:ASU32_18360 are KEGG genes, often of other species, which seem to stand in for this genome's matching genes.

1. Pyruvic Carboxylase (rxn28116_c), EC 6.4.1.1
   ATP + Pyruvate + H2CO3 → ADP + Phosphate + Oxaloacetate + H+  (cytosol)
   Genes: tsm:ASU32_18360

2. Citrate Synthase (rxn34204_c), EC 2.3.3.1, 2.3.3.16, 2.3.3.3
   H2O + Acetyl-CoA + Oxaloacetate → Citrate + CoA + H+  (cytosol)
   Genes: tsm:ASU32_09365 or rop:ROP_30450 or sast:CD934_07935 or tsm:ASU32_04515 or tsm:ASU32_09360 or tsm:ASU32_04555

3. Aconitate Hydratase (rxn33231_c), EC 4.2.1.3, 4.2.1.4
   Citrate ⇌ H2O + cis-Aconitate  (cytosol)
   Genes: tsm:ASU32_11275

4. Aconitate Hydratase, Cytoplasmic, Putative / Citrate Hydro-Lyase/Aconitase, Putative (rxn34304_c), EC 4.2.1.3
   cis-Aconitate + H2O ⇌ Isocitrate  (cytosol)
   Genes: tsm:ASU32_11275

5. Isocitrate:Nadp+ Oxidoreductase (rxn32171_c), EC 1.1.1.42
   NADP + Isocitrate ⇌ NADPH + H+ + Oxalosuccinate  (cytosol)
   Genes: cfi:Celf_1122 or tsm:ASU32_12250

6. IDH (ambiguous) (rxn25051_c), EC 1.1.1.42, 4.1.1.-
   Oxalosuccinate + H+ → CO2 + 2-Oxoglutarate  (cytosol)
   Genes: cfi:Celf_1122 or tsm:ASU32_12250

7. 2-Oxoglutarate Dehydrogenase E1 Component, Putative / Oxoglutarate Decarboxylase, Putative / Alpha-Ketoglutaric Dehydrogenase, Putative (rxn31217_c), EC 1.2.4.2
   TPP + 2-Oxoglutarate + H+ → 3-Carboxy-1-hydroxypropyl-ThPP + CO2  (cytosol)
   Genes: bsd:BLASA_3982

8. 2-oxoglutarate dehydrogenase E1 component, putative / oxoglutarate decarboxylase, putative / alpha-ketoglutaric dehydrogenase, putative (rxn31243_c), EC 1.2.4.2
   Enzyme N6-(lipoyl)lysine + 3-Carboxy-1-hydroxypropyl-ThPP ⇌ S-Succinyldihydrolipoamide-E + TPP  (cytosol)
   Genes: bsd:BLASA_3982

9. 2-oxoacid dehydrogenase family protein (rxn31235_c), EC 2.3.1.61
   Succinyl-CoA + Dihydrolipoamide-E ⇌ S-Succinyldihydrolipoamide-E + CoA  (cytosol)
   Genes: tsm:ASU32_14935

10. Malate Dehydrogenase (Nad) (rxn34245_c), EC 1.1.1.299, 1.1.1.37
   NAD + L-Malate ⇌ NADH + Oxaloacetate + H+  (cytosol)
   Genes: amy:ADJ76_00935

11. Complex_II (rxn30643_c), EC 1.3.5.1
   Q + Succinate ⇌ QH2 + Fumarate  (cytosol)
   Genes: sutk:FG381_00475 or ams:AMIS_73760 or tsm:ASU32_18230 or tsm:ASU32_18220 or tsm:ASU32_18225 or caba:SBC2_75270 or tsm:ASU32_18235

12. Fumarate Hydratase (rxn33856_c), EC 4.2.1.2
   L-Malate ⇌ H2O + Fumarate  (cytosol)
   Genes: tsm:ASU32_05925 or mcu:HMPREF0573_10229 or tsm:ASU32_05950

13. Succinate Thiokinase (rxn28991_c), EC 6.2.1.5
   ATP + CoA + Succinate ⇌ ADP + Phosphate + Succinyl-CoA  (cytosol)
   Genes: tsm:ASU32_04910 or tsm:ASU32_04915